Pathway: Tyrosine metabolism - Shewanella sedimentimangrovi
KEGG pathway ssem00350
Organism: Shewanella sedimentimangrovi (Prokaryotes > Bacteria > other Gammaproteobacteria > Shewanella)
The steps and any description are KEGG's general ones. This genome's genes are matched to them by orthology.
Only part of this genome's gene assignments is listed here.
Class: Metabolism > Amino acid metabolism

Tyrosine degradation, tyrosine => homogentisate (module M00044, partly present):
(1) L-Tyrosine <=> 3-(4-Hydroxyphenyl)pyruvate. L-Tyrosine + 2-Oxoglutarate <=> 3-(4-Hydroxyphenyl)pyruvate + L-Glutamate (R00734, EC 2.6.1.1, 2.6.1.57, 2.6.1.9). Catalysed by aspartate aminotransferase: JYB85_09190; histidinol-phosphate aminotransferase: JYB85_08035; aromatic-amino-acid transaminase: JYB85_08820.
(2) 3-(4-Hydroxyphenyl)pyruvate => Homogentisate. 3-(4-Hydroxyphenyl)pyruvate + Oxygen <=> Homogentisate + CO2 (R02521, EC 1.13.11.27). Catalysed by 4-hydroxyphenylpyruvate dioxygenase: hppD (JYB85_07430).
(3) Homogentisate => 4-Maleylacetoacetate. Reaction R02519.
(4) 4-Maleylacetoacetate <=> 4-Fumarylacetoacetate (R03181, EC 5.2.1.2). Catalysed by maleylacetoacetate isomerase: maiA (JYB85_11705).
(5) 4-Fumarylacetoacetate => Acetoacetate + Fumarate. Reaction R01364.

Further reactions:
5-Carboxymethyl-2-hydroxymuconate <=> 5-Carboxy-2-oxohept-3-enedioate (R04379, EC 5.3.3.10). Catalysed by 5-carboxymethyl-2-hydroxymuconate isomerase: JYB85_14955.
Succinate semialdehyde => Succinate. Succinate semialdehyde + NAD+ + H2O <=> Succinate + NADH + H+ (R00713, EC 1.2.1.16). Catalysed by succinate-semialdehyde dehydrogenase / glutarate-semialdehyde dehydrogenase: gabD (JYB85_03595).
Succinate semialdehyde => Succinate. Succinate semialdehyde + NADP+ + H2O <=> Succinate + NADPH + H+ (R00714, EC 1.2.1.16, 1.2.1.79). Catalysed by succinate-semialdehyde dehydrogenase / glutarate-semialdehyde dehydrogenase: gabD.
3,4-Dihydroxyphenylethyleneglycol <=> 3,4-Dihydroxymandelaldehyde. 3,4-Dihydroxyphenylethyleneglycol + NAD+ <=> 3,4-Dihydroxymandelaldehyde + NADH + H+ (R04880, EC 1.1.1.1). Catalysed by acetaldehyde dehydrogenase / alcohol dehydrogenase: adhE (JYB85_09425); alcohol dehydrogenase: yiaY (JYB85_05105).
